One subsystem of EMBL GEMs Gluconacetobacter diazotrophicus PA1 5, a genome-scale metabolic model of Gluconacetobacter diazotrophicus PA1 5: 3 reactions.
The model file names no subsystems; reactions are grouped by the subsystem or pathway that their identifiers have in BiGG, VMH, KEGG or MetaCyc, so a group may be only a fragment of its pathway.

1. FAO10
   ATP + 9 CoA + 7 FAD + 8 H2O + 8 NAD+ + Octadecenoate (n-C18:1) => 9 Acetyl-CoA + AMP + 7 FADH2 + 8 H+ + 8 NADH + Diphosphate  (cytosol)

2. Fatty acid synthase  n C180, EC 2.3.1.85
   3 H+ + Hexadecanoate (n-C16:0) + Malonyl-CoA + 2 NADPH => CO2 + CoA + H2O + 2 NADP+ + Octadecanoate (n-C18:0)  (cytosol)

3. FAS200
   3 H+ + Malonyl-CoA + 2 NADPH + Octadecanoate (n-C18:0) => CO2 + CoA + H2O + 2 NADP+ + Arachidic acid  (cytosol)

Subsystem: Fatty Acid Metabolism